# SNARE interactions in vesicular transport - Dendrobium catenatum
KEGG pathway dct04130
Organism: Dendrobium catenatum (Eukaryotes > Plants > Monocots > Orchid family)
The steps and any description are KEGG's general ones. This genome's genes are matched to them by orthology.
Class: Genetic Information Processing > Folding, sorting and degradation

## Interactions and regulation (reference wiring, genes placed by orthology)
  110100050 [YKT6] activates the complex of 110112446 [VTI1]/110113887 [VTI1] + 110100380 [SYP5].
  110097067 [SFT1] activates the complex of 110100050 [YKT6] + 110114904 [GOSR1] + 110114483 [STX5]/110091899 [STX5].
  110096741 [BET1]/110104872 [BET1] activates the complex of 110101411 [SEC22] + 110095755 [GOSR2] + 110114483 [STX5]/110091899 [STX5].
  110101411 [SEC22] activates the complex of 110093572 [SEC20] + 110107647 [USE1] + 110101037 [STX18].

## Genes
  110101262: syntaxin-related protein KNOLLE-like [K08486]
  110106372: syntaxin-related protein KNOLLE-like [K08486]
  110111726: syntaxin-112-like [K08486]
  110099360: syntaxin-121 [K08486]
  110092629: syntaxin-121 [K08486]
  110093651: syntaxin-132 [K08486]
  110100782: syntaxin-132 [K08486]
  110112221: syntaxin-132 [K08486]
  110106465: syntaxin-122-like [K08486]
  110098825: syntaxin-123-like [K08486]
  110098828: syntaxin-related protein KNOLLE-like [K08486]
  110092107: syntaxin-124 isoform X1 [K08486]
  110102119: syntaxin-41 isoform X1 [K08489]
  110114483: syntaxin-32-like [K08490]
  110091899: syntaxin-32 [K08490]
  110101037: syntaxin-81 [K08492]
  110112446: vesicle transport v-SNARE 13 [K08493]
  110113887: vesicle transport v-SNARE 11 [K08493]
  110114904: Golgi SNAP receptor complex member 1-2 [K08495]
  110095755: membrin-11 [K08496]
  110093572: uncharacterized protein LOC110093572 [K08497]
  110102975: syntaxin-61 [K08500]
  110100380: syntaxin-52 isoform X1 [K08503]
  110096741: bet1-like SNARE 1-1 [K08504]
  110104872: bet1-like SNARE 1-1 isoform X1 [K08504]
  110097067: bet1-like protein At4g14600 [K08505]
  110092072: syntaxin-71 [K08506]
  110107647: uncharacterized protein LOC110107647 isoform X1 [K08507]
  110114522: vesicle-associated membrane protein 711 [K08515]
  110112816: vesicle-associated membrane protein 714 [K08515]
  110093373: vesicle-associated membrane protein 711-like [K08515]
  110100050: VAMP-like protein YKT61 [K08516]
  110101411: 25.3 kDa vesicle transport protein [K08517]
